# Butanoate metabolism - Heyndrickxia vini
KEGG pathway bvj00650
Organism: Heyndrickxia vini (Prokaryotes > Bacteria > Bacilli > Heyndrickxia)
Derived from the reference map by orthology, which does not show that the pathway is active here.
Only part of this genome's gene assignments is listed here.
Class: Metabolism > Carbohydrate metabolism

Ketone body biosynthesis, acetyl-CoA => acetoacetate/3-hydroxybutyrate/acetone (module M00088, partly present)
1. Acetyl-CoA <=> Acetoacetyl-CoA. 2 Acetyl-CoA <=> CoA + Acetoacetyl-CoA (R00238, EC 2.3.1.9). Catalysed by acetyl-CoA C-acetyltransferase: I5776_04100, I5776_08675, I5776_20125.
2. Acetoacetyl-CoA + Acetyl-CoA => (S)-3-Hydroxy-3-methylglutaryl-CoA. Reaction R01978.
3. (S)-3-Hydroxy-3-methylglutaryl-CoA => Acetoacetate + Acetyl-CoA. (S)-3-Hydroxy-3-methylglutaryl-CoA <=> Acetyl-CoA + Acetoacetate (R01360, EC 4.1.3.4). Catalysed by hydroxymethylglutaryl-CoA lyase: I5776_08660.
4. Acetoacetate <=> (R)-3-Hydroxybutanoate. (R)-3-Hydroxybutanoate + NAD+ <=> Acetoacetate + NADH + H+ (R01361, EC 1.1.1.30). Catalysed by 3-hydroxybutyrate dehydrogenase: I5776_14430.
5. From the product of step 3: Acetoacetate => Acetone. Reaction R01366.

Further reactions
- Succinate semialdehyde => Succinate. Succinate semialdehyde + NAD+ + H2O <=> Succinate + NADH + H+ (R00713, EC 1.2.1.16). Catalysed by succinate-semialdehyde dehydrogenase / glutarate-semialdehyde dehydrogenase: I5776_01450.
- Succinate semialdehyde => Succinate. Succinate semialdehyde + NADP+ + H2O <=> Succinate + NADPH + H+ (R00714, EC 1.2.1.16, 1.2.1.79). Catalysed by succinate-semialdehyde dehydrogenase / glutarate-semialdehyde dehydrogenase: I5776_01450.
- Acetoacetate <=> Acetoacetyl-CoA. Succinyl-CoA + Acetoacetate <=> Succinate + Acetoacetyl-CoA (R00410, EC 2.8.3.5). Catalysed by 3-oxoacid CoA-transferase subunit A: I5776_08680; 3-oxoacid CoA-transferase subunit B: I5776_08685.
- Succinate <=> Fumarate. Quinone + Succinate <=> Hydroquinone + Fumarate (R02164, EC 1.3.5.1). Catalysed by succinate dehydrogenase flavoprotein subunit: sdhA (I5776_07175); succinate dehydrogenase iron-sulfur subunit: sdhB (I5776_07180).
- Pyruvate => (S)-2-Acetolactate. (S)-2-Acetolactate + CO2 <=> 2 Pyruvate (R00226, EC 2.2.1.6). Catalysed by acetolactate synthase I/II/III large subunit: ilvB (I5776_16280), I5776_16340, I5776_17770; acetolactate synthase I/III small subunit: ilvN (I5776_16275).
- (R)-Acetoin <=> (R,R)-Butane-2,3-diol. (R,R)-Butane-2,3-diol + NAD+ <=> (R)-Acetoin + NADH + H+ (R02946, EC 1.1.1.4). Catalysed by (R,R)-butanediol dehydrogenase / meso-butanediol dehydrogenase / diacetyl reductase: I5776_02625, I5776_16735.
- Diacetyl => (R)-Acetoin. (R)-Acetoin + NAD+ <=> Diacetyl + NADH + H+ (R02855, EC 1.1.1.303). Catalysed by (R,R)-butanediol dehydrogenase / meso-butanediol dehydrogenase / diacetyl reductase: I5776_02625, I5776_16735.
- Butanoyl-CoA <=> Butanoylphosphate. Butanoyl-CoA + Orthophosphate <=> CoA + Butanoylphosphate (R01174, EC 2.3.1.19). Catalysed by phosphate butyryltransferase: yqiS (I5776_08490).
- Butanoyl-CoA => Crotonoyl-CoA. Butanoyl-CoA + FAD <=> FADH2 + Crotonoyl-CoA (R01175, EC 1.3.8.1). Catalysed by butyryl-CoA dehydrogenase: I5776_20110.
- Crotonoyl-CoA <=> (S)-3-Hydroxybutanoyl-CoA. (S)-3-Hydroxybutanoyl-CoA <=> Crotonoyl-CoA + H2O (R03026, EC 4.2.1.150, 4.2.1.17). Catalysed by enoyl-CoA hydratase: I5776_15120; short-chain-enoyl-CoA hydratase: I5776_14480.
- (S)-3-Hydroxybutanoyl-CoA <=> Acetoacetyl-CoA. (S)-3-Hydroxybutanoyl-CoA + NAD+ <=> Acetoacetyl-CoA + NADH + H+ (R01975, EC 1.1.1.35). Catalysed by 3-hydroxyacyl-CoA dehydrogenase: I5776_05985.
- (S)-3-Hydroxybutanoyl-CoA <=> Acetoacetyl-CoA. (S)-3-Hydroxybutanoyl-CoA + NADP+ <=> Acetoacetyl-CoA + NADPH + H+ (R01976, EC 1.1.1.157). Catalysed by 3-hydroxybutyryl-CoA dehydrogenase: I5776_11575, I5776_20120.
- (R)-3-Hydroxybutanoyl-CoA <=> Crotonoyl-CoA. (R)-3-Hydroxybutanoyl-CoA <=> Crotonoyl-CoA + H2O (R03027, EC 4.2.1.55). Catalysed by 3-hydroxybutyryl-CoA dehydratase: I5776_02905.
- (R)-3-Hydroxybutanoyl-CoA <=> Poly-beta-hydroxybutyrate. n (R)-3-Hydroxybutanoyl-CoA <=> Poly-beta-hydroxybutyrate + n CoA (R04254, EC 2.3.1.304). Catalysed by poly[(R)-3-hydroxyalkanoate] polymerase subunit PhaC: I5776_16505.
- Succinyl-CoA <=> Succinate. Succinyl-CoA + Acetate <=> Acetyl-CoA + Succinate (R10343, EC 2.8.3.18). Catalysed by succinyl-CoA:acetate CoA-transferase: I5776_20370.
- meso-2,3-Butanediol <=> (S)-Acetoin. meso-2,3-Butanediol + NAD+ <=> (S)-Acetoin + NADH + H+ (R10504, EC 1.1.1.-). Catalysed by (R,R)-butanediol dehydrogenase / meso-butanediol dehydrogenase / diacetyl reductase: I5776_02625, I5776_16735.
